EMBL GEMs Streptococcus henryi DSM 19005: Butanoate metabolism
Organism: Streptococcus henryi DSM 19005
3 reactions and 2 genes.
The model file names no subsystems; reactions are grouped by the subsystem or pathway that their identifiers have in BiGG, VMH, KEGG or MetaCyc, so a group may be only a fragment of its pathway.

1. Butyrate kinase, EC 2.7.2.7
   ATP + Butyrate (n-C4:0) → ADP + Butanoyl phosphate  (cytosol)

2. Phosphate butyryltransferase, EC 2.3.1.19
   Butanoyl-CoA + Phosphate ⇌ CoA + Butanoyl phosphate  (cytosol)
   Genes: WP_018164309.1

3. HCO3 equilibration reaction, EC 4.2.1.1
   CO2 + H2O ⇌ H+ + Bicarbonate  (cytosol)
   Genes: WP_018164000.1 (can also be spontaneous)